Motor proteins - Anarhichas minor (spotted wolffish)
KEGG pathway amir04814
Organism: Anarhichas minor (spotted wolffish) (Eukaryotes > Animals > Fishes > other Teleostei)
Projected from a reference pathway through KEGG orthologs, so not all of it need apply to this organism.
Only part of this genome's gene assignments is listed here.
Class: Cellular Processes > Cell motility

Genes
142932636: actin beta/gamma 1 [K05692]
142939191: actin beta/gamma 1 [K05692]
actb2 (142942901): actin beta/gamma 1 [K05692]
actb1 (142949741): actin beta/gamma 1 [K05692]
myl1 (142963370): myosin light chain 1 [K05738]
tubb2b (142933877): tubulin beta [K07375]
tubb4bl (142937210): tubulin beta [K07375]
142948419: tubulin beta [K07375]
142956163: tubulin beta [K07375]
142967902: tubulin beta [K07375]
tubb1 (142970644): tubulin beta [K07375]
myo3b (142968084): myosin III [K08834; EC 2.7.11.1]
tpm3 (142965028): tropomyosin 3 [K09290]
142954681: myosin regulatory light chain 2 [K10351]
myl2b (142964144): myosin regulatory light chain 2 [K10351]
myo5aa (142933617): myosin V [K10357]
myo5b (142933940): myosin V [K10357]
myo5c (142948051): myosin V [K10357]
142942256: myosin VI [K10358]
myo6b (142968211): myosin VI [K10358]
myo7ab (142959792): myosin VIIa [K10359]
myo7aa (142971465): myosin VIIa [K10359]
myo18b (142951829): myosin XVIII [K10362]
142947800: F-actin-capping protein subunit alpha-2 [K10364]
capzb (142970363): F-actin-capping protein subunit beta [K10365]
tnnt1 (142936247): troponin T, slow skeletal muscle [K10372]
142951809: troponin T, slow skeletal muscle [K10372]
tpm4a (142946519): tropomyosin 4 [K10375]
142955912: tropomyosin 4 [K10375]
tubg1 (142943671): tubulin gamma [K10389]
kif1aa (142935148): kinesin family member 1 [K10392]
142943449: kinesin family member 1 [K10392]
kif1b (142952854): kinesin family member 1 [K10392]
kif1ab (142956238): kinesin family member 1 [K10392]
kif3a (142962707): kinesin family member 3A [K10394]
kif4 (142960644): kinesin family member 4 [K10395]
kif15 (142968115): kinesin family member 15 [K10400]
kif18a (142970022): kinesin family member 18A [K10401]
kif22 (142951832): kinesin family member 22 [K10403]
kif26ab (142968192): kinesin family member 26 [K10404]
kif26ba (142969967): kinesin family member 26 [K10404]
142969229: kinesin family member C2/C3 [K10406]
klc1b (142933241): kinesin light chain [K10407]
klc2 (142950883): kinesin light chain [K10407]
klc1a (142967695): kinesin light chain [K10407]
klc3 (142971445): kinesin light chain [K10407]
dnah5 (142938145): dynein axonemal heavy chain [K10408]
dnah9 (142951517): dynein axonemal heavy chain [K10408]
dnah9l (142956176): dynein axonemal heavy chain [K10408]
dnah10 (142957692): dynein axonemal heavy chain [K10408]
dnah12 (142959507): dynein axonemal heavy chain [K10408]
dnah7 (142964764): dynein axonemal heavy chain [K10408]
dnal1 (142966282): dynein axonemal light chain 1 [K10411]
dync1h1 (142968622): dynein cytoplasmic 1 heavy chain [K10413]
142956255: dynein cytoplasmic 1 intermediate chain [K10415]
dync1i1a (142965103): dynein cytoplasmic 1 intermediate chain [K10415]
142967991: dynein cytoplasmic 1 intermediate chain [K10415]
dynll1 (142957241): dynein light chain LC8-type [K10418]
dynll2a (142959456): dynein light chain LC8-type [K10418]
dynll2b (142960117): dynein light chain LC8-type [K10418]
142947402: dynein light chain roadblock-type [K10419]
dynlrb1 (142954678): dynein light chain roadblock-type [K10419]
dynlt1b (142941770): dynein light chain Tctex-type 1/3 [K10420]
142952823: dynein light chain Tctex-type 1/3 [K10420]
142966329: dynein light chain Tctex-type 1/3 [K10420]
dctn3 (142938026): dynactin 3 [K10425]
dctn4 (142962648): dynactin 4 [K10426]
dctn5 (142945119): dynactin 5 [K10427]
tnnc2.1 (142954374): troponin C, skeletal muscle [K12042]
tnnc2.2 (142954409): troponin C, skeletal muscle [K12042]
142947850: troponin I, fast skeletal muscle-like [K12043]
tnnt2a (142949553): troponin T, cardiac muscle [K12045]
tnnt2c (142971084): troponin T, cardiac muscle [K12045]
actc1a (142942133): actin, alpha cardiac muscle [K12314]
acta1a (142949925): actin, alpha cardiac muscle [K12314]
actc1b (142968368): actin, alpha cardiac muscle [K12314]
142968394: actin, alpha cardiac muscle [K12314]
acta1b (142969991): actin, alpha cardiac muscle [K12314]
myo10 (142956416): myosin X [K12559]
myo10l1 (142968255): myosin X [K12559]
myo10l3 (142971455): myosin X [K12559]
142958654: myosin light chain 4 [K12750]
142954606: myosin light chain 6 [K12751]
myl6 (142970576): myosin light chain 6 [K12751]
142957432: myosin regulatory light chain 7 [K12754]
myl12.1 (142937367): myosin regulatory light chain 12 [K12757]
myl12.2 (142956479): myosin regulatory light chain 12 [K12757]
mylpfa (142945039): fast skeletal myosin light chain 2 [K12758]
mylpfb (142951306): fast skeletal myosin light chain 2 [K12758]
actr1b (142939700): centractin [K16575]
actr10 (142942447): actin-related protein 10 [K16576]
142934300: kinesin family member 23 [K17387]
myo16 (142966628): myosin XVI [K17481]
kif13ba (142933516): kinesin family member 13 [K17914]
kif13a (142969214): kinesin family member 13 [K17914]
kif14 (142946997): kinesin family member 14 [K17915]
kif25 (142942260): kinesin family member 25 [K18627]
kif7 (142969928): kinesin family member 7 [K18806]
kif3b (142954470): kinesin family member 3B [K20196]
kif3ca (142941748): kinesin family member 3C [K20197]
142968045: kinesin family member 3C [K20197]
myo7ba (142935043): myosin VIIb [K21868]
kif21a (142947782): kinesin family member 21 [K24185]
kif21b (142954923): kinesin family member 21 [K24185]
142970852: kinesin family member 21 [K24185]
142938757: myosin heavy chain, fast skeletal muscle-like [K24220]
142970414: myosin heavy chain, fast skeletal muscle-like [K24220]
142934613: kinesin-associated protein 3 [K25388]
myo19 (142960172): myosin XIX [K25838]
kif19 (142951454): kinesin family member 19 [K26157]
